# Vesicle trafficking > Golgi-ER retrograde trafficking > vesicle tethering

Organism: Vaccinium macrocarpon
Source: MapMan bin assignment (PLAZA 5.0)

Vesicle trafficking > Golgi-ER retrograde trafficking > vesicle tethering > COG tethering complex (9):
vmacro06799, vmacro09152, vmacro07770, vmacro19212, vmacro00085, vmacro03339, vmacro13188, vmacro00998, vmacro23330

Vesicle trafficking > Golgi-ER retrograde trafficking > vesicle tethering > DSL1 tethering complex (5):
vmacro04088 vmacro06413 vmacro09212 vmacro12148 vmacro17558

Identifier: 22.2.3
Parent bin: Vesicle trafficking > Golgi-ER retrograde trafficking
Child terms with annotated genes: Vesicle trafficking > Golgi-ER retrograde trafficking > vesicle tethering > COG tethering complex (9); Vesicle trafficking > Golgi-ER retrograde trafficking > vesicle tethering > DSL1 tethering complex (5)
